A KEGG organism pathway
Organism: Lemur catta (Ring-tailed lemur) (Eukaryotes > Animals > Mammals > Primates)
Derived from the reference map by orthology, which does not show that the pathway is active here.

Reaction sequence 1
1. L-Leucine <=> 4-Methyl-2-oxopentanoate. L-Leucine + 2-Oxoglutarate <=> 4-Methyl-2-oxopentanoate + L-Glutamate (R01090, EC 2.6.1.42). Catalysed by branched-chain amino acid aminotransferase: BCAT2 (123623851), BCAT1 (123639925).
2. 4-Methyl-2-oxopentanoate + Enzyme N6-(lipoyl)lysine => [Dihydrolipoyllysine-residue (2-methylpropanoyl)transferase] S-(3-methylbutanoyl)dihydrolipoyllysine. 4-Methyl-2-oxopentanoate + Thiamin diphosphate <=> 3-Methyl-1-hydroxybutyl-ThPP + CO2 (R07601, EC 1.2.4.4). Catalysed by 2-oxoisovalerate dehydrogenase E1 component subunit alpha: BCKDHA (123624071); 2-oxoisovalerate dehydrogenase E1 component subunit beta: BCKDHB (123633025). Then: 3-Methyl-1-hydroxybutyl-ThPP + Enzyme N6-(lipoyl)lysine <=> [Dihydrolipoyllysine-residue (2-methylpropanoyl)transferase] S-(3-methylbutanoyl)dihydrolipoyllysine + Thiamin diphosphate (R07602, EC 1.2.4.4). Catalysed by 2-oxoisovalerate dehydrogenase E1 component subunit alpha: BCKDHA; 2-oxoisovalerate dehydrogenase E1 component subunit beta: BCKDHB.
3. [Dihydrolipoyllysine-residue (2-methylpropanoyl)transferase] S-(3-methylbutanoyl)dihydrolipoyllysine => 3-Methylbutanoyl-CoA + Enzyme N6-(dihydrolipoyl)lysine. 3-Methylbutanoyl-CoA + Enzyme N6-(dihydrolipoyl)lysine <=> CoA + [Dihydrolipoyllysine-residue (2-methylpropanoyl)transferase] S-(3-methylbutanoyl)dihydrolipoyllysine (R04097, EC 2.3.1.168). Catalysed by 2-oxoisovalerate dehydrogenase E2 component (dihydrolipoyl transacylase): DBT (123635351).
4. Enzyme N6-(dihydrolipoyl)lysine => Enzyme N6-(lipoyl)lysine. Enzyme N6-(dihydrolipoyl)lysine + NAD+ <=> Enzyme N6-(lipoyl)lysine + NADH + H+ (R07618, EC 1.8.1.4). Catalysed by dihydrolipoyl dehydrogenase: DLD (123647713).
5. From the product of step 3: 3-Methylbutanoyl-CoA => 3-Methylcrotonyl-CoA. 3-Methylbutanoyl-CoA + FAD <=> 3-Methylcrotonyl-CoA + FADH2 (R04095, EC 1.3.8.4, 1.3.8.7). Catalysed by acyl-CoA dehydrogenase: ACADM (123635505); isovaleryl-CoA dehydrogenase: IVD (123625048).
6. 3-Methylcrotonyl-CoA => 3-Methylglutaconyl-CoA. ATP + 3-Methylcrotonyl-CoA + HCO3- <=> ADP + Orthophosphate + 3-Methylglutaconyl-CoA (R04138, EC 6.4.1.4). Catalysed by 3-methylcrotonyl-CoA carboxylase alpha subunit: MCCC1 (123630306); 3-methylcrotonyl-CoA carboxylase beta subunit: MCCC2 (123648107).
7. 3-Methylglutaconyl-CoA <=> (S)-3-Hydroxy-3-methylglutaryl-CoA. (S)-3-Hydroxy-3-methylglutaryl-CoA <=> 3-Methylglutaconyl-CoA + H2O (R02085, EC 4.2.1.18). Catalysed by methylglutaconyl-CoA hydratase: AUH (123646613).
8. (S)-3-Hydroxy-3-methylglutaryl-CoA => Acetoacetate. (S)-3-Hydroxy-3-methylglutaryl-CoA <=> Acetyl-CoA + Acetoacetate (R01360, EC 4.1.3.4). Catalysed by hydroxymethylglutaryl-CoA lyase: HMGCLL1 (123632109), HMGCL (123634418).

Reaction sequence 2
1. Propanoyl-CoA => (S)-Methylmalonyl-CoA. ATP + Propanoyl-CoA + HCO3- <=> ADP + Orthophosphate + (S)-Methylmalonyl-CoA (R01859, EC 6.4.1.3). Catalysed by propionyl-CoA carboxylase alpha subunit: PCCA (123649320); propionyl-CoA carboxylase beta subunit: PCCB (123629401).
2. (S)-Methylmalonyl-CoA <=> (R)-Methylmalonyl-CoA. (R)-Methylmalonyl-CoA <=> (S)-Methylmalonyl-CoA (R02765, EC 5.1.99.1). Catalysed by methylmalonyl-CoA/ethylmalonyl-CoA epimerase: MCEE (123644512).
3. (R)-Methylmalonyl-CoA <=> Succinyl-CoA (R00833, EC 5.4.99.2). Catalysed by methylmalonyl-CoA mutase: MMUT (123632926).

Further reactions
  3-Methyl-2-oxobutanoic acid + Thiamin diphosphate => 2-Methyl-1-hydroxypropyl-ThPP. 3-Methyl-2-oxobutanoic acid + Thiamin diphosphate <=> 2-Methyl-1-hydroxypropyl-ThPP + CO2 (R07599, EC 1.2.4.4). Catalysed by 2-oxoisovalerate dehydrogenase E1 component subunit alpha: BCKDHA; 2-oxoisovalerate dehydrogenase E1 component subunit beta: BCKDHB.
  2-Methyl-1-hydroxypropyl-ThPP + Enzyme N6-(lipoyl)lysine <=> [Dihydrolipoyllysine-residue (2-methylpropanoyl)transferase] S-(2-methylpropanoyl)dihydrolipoyllysine + Thiamin diphosphate (R07600, EC 1.2.4.4). Catalysed by 2-oxoisovalerate dehydrogenase E1 component subunit alpha: BCKDHA; 2-oxoisovalerate dehydrogenase E1 component subunit beta: BCKDHB.
  (S)-3-Methyl-2-oxopentanoic acid + Thiamin diphosphate => 2-Methyl-1-hydroxybutyl-ThPP. (S)-3-Methyl-2-oxopentanoic acid + Thiamin diphosphate <=> 2-Methyl-1-hydroxybutyl-ThPP + CO2 (R07603, EC 1.2.4.4). Catalysed by 2-oxoisovalerate dehydrogenase E1 component subunit alpha: BCKDHA; 2-oxoisovalerate dehydrogenase E1 component subunit beta: BCKDHB.
  Enzyme N6-(lipoyl)lysine + 2-Methyl-1-hydroxybutyl-ThPP => [Dihydrolipoyllysine-residue (2-methylpropanoyl)transferase] S-(2-methylbutanoyl)dihydrolipoyllysine + Thiamin diphosphate. 2-Methyl-1-hydroxybutyl-ThPP + Enzyme N6-(lipoyl)lysine <=> [Dihydrolipoyllysine-residue (2-methylpropanoyl)transferase] S-(2-methylbutanoyl)dihydrolipoyllysine + Thiamin diphosphate (R07604, EC 1.2.4.4). Catalysed by 2-oxoisovalerate dehydrogenase E1 component subunit alpha: BCKDHA; 2-oxoisovalerate dehydrogenase E1 component subunit beta: BCKDHB.
  [Dihydrolipoyllysine-residue (2-methylpropanoyl)transferase] S-(2-methylbutanoyl)dihydrolipoyllysine => (S)-2-Methylbutanoyl-CoA + Enzyme N6-(dihydrolipoyl)lysine. (S)-2-Methylbutanoyl-CoA + Enzyme N6-(dihydrolipoyl)lysine <=> CoA + [Dihydrolipoyllysine-residue (2-methylpropanoyl)transferase] S-(2-methylbutanoyl)dihydrolipoyllysine (R03174, EC 2.3.1.168). Catalysed by 2-oxoisovalerate dehydrogenase E2 component (dihydrolipoyl transacylase): DBT.
  (S)-2-Methylbutanoyl-CoA => 2-Methylbut-2-enoyl-CoA. (S)-2-Methylbutanoyl-CoA + Acceptor <=> 2-Methylbut-2-enoyl-CoA + Reduced acceptor (R03172, EC 1.3.8.1, 1.3.8.5, 1.3.8.7). Catalysed by butyryl-CoA dehydrogenase: ACADS (123625919); acyl-CoA dehydrogenase: ACADM; short-chain 2-methylacyl-CoA dehydrogenase: ACADSB (123649947).
  2-Methylbut-2-enoyl-CoA => (2S,3S)-3-Hydroxy-2-methylbutanoyl-CoA. (2S,3S)-3-Hydroxy-2-methylbutanoyl-CoA <=> 2-Methylbut-2-enoyl-CoA + H2O (R04204, EC 4.2.1.17). Catalysed by enoyl-CoA hydratase: ECHS1 (123650193); enoyl-CoA hydratase / 3-hydroxyacyl-CoA dehydrogenase / 3,2-trans-enoyl-CoA isomerase: EHHADH (123630345); enoyl-CoA hydratase / long-chain 3-hydroxyacyl-CoA dehydrogenase: HADHA (123636688).
  (2S,3S)-3-Hydroxy-2-methylbutanoyl-CoA <=> 2-Methylacetoacetyl-CoA. (2S,3S)-3-Hydroxy-2-methylbutanoyl-CoA + NAD+ <=> 2-Methylacetoacetyl-CoA + NADH + H+ (R04203, EC 1.1.1.178, 1.1.1.35). Catalysed by 3-hydroxyacyl-CoA dehydrogenase: HADH (123627735); enoyl-CoA hydratase / 3-hydroxyacyl-CoA dehydrogenase / 3,2-trans-enoyl-CoA isomerase: EHHADH; 3-hydroxyacyl-CoA dehydrogenase / 3-hydroxy-2-methylbutyryl-CoA dehydrogenase: HSD17B10 (123628032), 123635438.
  2-Methylacetoacetyl-CoA => Propanoyl-CoA + Acetyl-CoA. Propanoyl-CoA + Acetyl-CoA <=> CoA + 2-Methylacetoacetyl-CoA (R00927, EC 2.3.1.16). Catalysed by acetyl-CoA acyltransferase 2: ACAA2 (123621943); acetyl-CoA acyltransferase: HADHB (123636689); acetyl-CoA acyltransferase 1: ACAA1 (123627146).
  Acetyl-CoA <=> Acetoacetyl-CoA. 2 Acetyl-CoA <=> CoA + Acetoacetyl-CoA (R00238, EC 2.3.1.16, 2.3.1.9). Catalysed by acetyl-CoA C-acetyltransferase: ACAT2 (123633426), ACAT1 (123641739); acetyl-CoA acyltransferase 2: ACAA2; acetyl-CoA acyltransferase: HADHB; acetyl-CoA acyltransferase 1: ACAA1.
  Acetyl-CoA + Acetoacetyl-CoA => (S)-3-Hydroxy-3-methylglutaryl-CoA. (S)-3-Hydroxy-3-methylglutaryl-CoA + CoA <=> Acetyl-CoA + H2O + Acetoacetyl-CoA (R01978, EC 2.3.3.10). Catalysed by hydroxymethylglutaryl-CoA synthase: HMGCS2 (123635123), HMGCS1 (123648216).
  [Dihydrolipoyllysine-residue (2-methylpropanoyl)transferase] S-(2-methylpropanoyl)dihydrolipoyllysine => 2-Methylpropanoyl-CoA + Enzyme N6-(dihydrolipoyl)lysine. 2-Methylpropanoyl-CoA + Enzyme N6-(dihydrolipoyl)lysine <=> CoA + [Dihydrolipoyllysine-residue (2-methylpropanoyl)transferase] S-(2-methylpropanoyl)dihydrolipoyllysine (R02662, EC 2.3.1.168). Catalysed by 2-oxoisovalerate dehydrogenase E2 component (dihydrolipoyl transacylase): DBT.
  2-Methylpropanoyl-CoA => 2-Methylprop-2-enoyl-CoA. 2-Methylpropanoyl-CoA + Acceptor <=> 2-Methylprop-2-enoyl-CoA + Reduced acceptor (R02661, EC 1.3.8.1, 1.3.8.5, 1.3.8.7, 1.3.99.-). Catalysed by butyryl-CoA dehydrogenase: ACADS; acyl-CoA dehydrogenase: ACADM; short-chain 2-methylacyl-CoA dehydrogenase: ACADSB; isobutyryl-CoA dehydrogenase: ACAD8 (123641134).
  2-Methylprop-2-enoyl-CoA => (S)-3-Hydroxyisobutyryl-CoA. 2-Methylprop-2-enoyl-CoA + H2O <=> (S)-3-Hydroxyisobutyryl-CoA (R04224, EC 4.2.1.17). Catalysed by enoyl-CoA hydratase: ECHS1; enoyl-CoA hydratase / 3-hydroxyacyl-CoA dehydrogenase / 3,2-trans-enoyl-CoA isomerase: EHHADH; enoyl-CoA hydratase / long-chain 3-hydroxyacyl-CoA dehydrogenase: HADHA.
  (S)-3-Hydroxyisobutyryl-CoA => (S)-3-Hydroxyisobutyrate. (S)-3-Hydroxyisobutyryl-CoA + H2O <=> CoA + (S)-3-Hydroxyisobutyrate (R05064, EC 3.1.2.4). Catalysed by 3-hydroxyisobutyryl-CoA hydrolase: HIBCH (123643812).
  (S)-3-Hydroxyisobutyrate <=> (S)-Methylmalonate semialdehyde. (S)-3-Hydroxyisobutyrate + NAD+ <=> (S)-Methylmalonate semialdehyde + NADH + H+ (R05066, EC 1.1.1.31). Catalysed by 3-hydroxyisobutyrate dehydrogenase: HIBADH (123646888).
  (S)-Methylmalonate semialdehyde => Methylmalonate. (S)-Methylmalonate semialdehyde + NAD+ + H2O <=> Methylmalonate + NADH + H+ (R03869, EC 1.2.1.3). Catalysed by aldehyde dehydrogenase (NAD+): ALDH2 (123626041), ALDH1B1 (123645957), ALDH3A2 (123650578); aldehyde dehydrogenase family 9 member A1: ALDH9A1 (123634927); aldehyde dehydrogenase family 7 member A1: ALDH7A1 (123648287).
  Methylmalonate => (R)-Methylmalonyl-CoA. Methylmalonate + CoA + ATP <=> (R)-Methylmalonyl-CoA + AMP + Diphosphate (R03383, EC 6.2.1.-). Catalysed by malonyl-CoA/methylmalonyl-CoA synthetase: ACSF3 (123625390).
  (S)-Methylmalonate semialdehyde => Methylmalonate. Methylmalonate + Hydrogen peroxide <=> (S)-Methylmalonate semialdehyde + Oxygen + H2O (R03871, EC 1.2.3.1). Catalysed by aldehyde oxidase: 123643320, 123643621, 123643919.
  3-Methylcrotonyl-CoA <=> 3-Hydroxyisovaleryl-CoA. 3-Hydroxyisovaleryl-CoA <=> 3-Methylcrotonyl-CoA + H2O (R04137, EC 4.2.1.17). Catalysed by enoyl-CoA hydratase: ECHS1; enoyl-CoA hydratase / 3-hydroxyacyl-CoA dehydrogenase / 3,2-trans-enoyl-CoA isomerase: EHHADH; enoyl-CoA hydratase / long-chain 3-hydroxyacyl-CoA dehydrogenase: HADHA.
  Acetoacetate <=> Acetoacetyl-CoA. Succinyl-CoA + Acetoacetate <=> Succinate + Acetoacetyl-CoA (R00410, EC 2.8.3.5). Catalysed by 3-oxoacid CoA-transferase: OXCT2 (123635709), OXCT1 (123647959).
  Acetoacetate => Acetoacetyl-CoA. ATP + Acetoacetate + CoA <=> AMP + Diphosphate + Acetoacetyl-CoA (R01357, EC 6.2.1.16). Catalysed by acetoacetyl-CoA synthetase: AACS (123626145).
  L-Valine <=> 3-Methyl-2-oxobutanoic acid. L-Valine + 2-Oxoglutarate <=> 3-Methyl-2-oxobutanoic acid + L-Glutamate (R01214, EC 2.6.1.42). Catalysed by branched-chain amino acid aminotransferase: BCAT2, BCAT1.
  (R)-3-Amino-2-methylpropanoate <=> 2-Methyl-3-oxopropanoate. (R)-3-Amino-2-methylpropanoate + Pyruvate <=> 2-Methyl-3-oxopropanoate + L-Alanine (R02050, EC 2.6.1.40). Catalysed by alanine-glyoxylate transaminase / (R)-3-amino-2-methylpropionate-pyruvate transaminase: AGXT2 (123648239).
  2-Methyl-3-oxopropanoate => Propanoyl-CoA. 2-Methyl-3-oxopropanoate + CoA + NAD+ <=> Propanoyl-CoA + CO2 + NADH + H+ (R00922, EC 1.2.1.27). Catalysed by malonate-semialdehyde dehydrogenase (acetylating) / methylmalonate-semialdehyde dehydrogenase: ALDH6A1 (123646842).
  L-Isoleucine => (S)-3-Methyl-2-oxopentanoic acid. L-Isoleucine + H2O + Oxygen <=> (S)-3-Methyl-2-oxopentanoic acid + Ammonia + Hydrogen peroxide (R02197, EC 1.4.3.2). Catalysed by L-amino-acid oxidase: IL4I1 (123623795).
  L-Isoleucine <=> (S)-3-Methyl-2-oxopentanoic acid. L-Isoleucine + 2-Oxoglutarate <=> (S)-3-Methyl-2-oxopentanoic acid + L-Glutamate (R02199, EC 2.6.1.42). Catalysed by branched-chain amino acid aminotransferase: BCAT2, BCAT1.
  L-3-Aminoisobutanoate <=> (S)-Methylmalonate semialdehyde. L-3-Aminoisobutanoate + 2-Oxoglutarate <=> (S)-Methylmalonate semialdehyde + L-Glutamate (R04188, EC 2.6.1.22). Catalysed by 4-aminobutyrate aminotransferase / (S)-3-amino-2-methylpropionate transaminase: ABAT (123632357).

Compounds on the reference map, across all species
Acetyl-CoA; Thiamin diphosphate; Succinyl-CoA; Propanoyl-CoA; L-Leucine; 3-Methyl-2-oxobutanoic acid; Acetoacetate; L-Valine; 4-Methyl-2-oxopentanoate; Acetoacetyl-CoA; 2-Methyl-3-oxopropanoate; (S)-3-Hydroxy-3-methylglutaryl-CoA; L-Isoleucine; 2-Methylpropanoyl-CoA; (S)-3-Methyl-2-oxopentanoic acid; (S)-Methylmalonyl-CoA; (R)-3-Amino-2-methylpropanoate; (R)-Methylmalonyl-CoA; Methylmalonate; 3-Methylbutanoyl-CoA; 3-Methylcrotonyl-CoA; 3-Methylglutaconyl-CoA; L-3-Aminoisobutanoate; 2-Methylacetoacetyl-CoA; 2-Methylbut-2-enoyl-CoA; 2-Methylprop-2-enoyl-CoA; (2S,3S)-3-Hydroxy-2-methylbutanoyl-CoA; Branched chain fatty acid; 3-Hydroxyisovaleryl-CoA; (S)-3-Hydroxyisobutyryl-CoA; (S)-3-Hydroxyisobutyrate; (S)-Methylmalonate semialdehyde; Enzyme N6-(lipoyl)lysine; Enzyme N6-(dihydrolipoyl)lysine; 3-Methyl-1-hydroxybutyl-ThPP; [Dihydrolipoyllysine-residue (2-methylpropanoyl)transferase] S-(3-methylbutanoyl)dihydrolipoyllysine; 2-Methyl-1-hydroxypropyl-ThPP; [Dihydrolipoyllysine-residue (2-methylpropanoyl)transferase] S-(2-methylpropanoyl)dihydrolipoyllysine; 2-Methyl-1-hydroxybutyl-ThPP; [Dihydrolipoyllysine-residue (2-methylpropanoyl)transferase] S-(2-methylbutanoyl)dihydrolipoyllysine; (S)-2-Methylbutanoyl-CoA; 3-Hydroxyisovalerate

The pathway described above: Valine, leucine and isoleucine degradation - Lemur catta (Ring-tailed lemur)
KEGG pathway lcat00280
Class: Metabolism > Amino acid metabolism

Modules complete in this genome
  Leucine degradation, leucine => acetoacetate + acetyl-CoA (M00036)
  Propanoyl-CoA metabolism, propanoyl-CoA => succinyl-CoA (M00741)

Related pathways
  Citrate cycle (TCA cycle); Pyrimidine metabolism; Valine, leucine and isoleucine biosynthesis; Propanoate metabolism; Terpenoid backbone biosynthesis
